AMP biosynthesis via salvage pathway in Allomuricauda ruestringensis DSM 13258

Class: Purine metabolism. Proteins placed by automatic annotation (unreviewed entries).

Sub-pathway: AMP from ADP
Step 1 of 1: adenylate kinase (EC 2.7.4.3). Genes: adk (Murru_0708, G2PRW3)
  AMP + ATP = 2 ADP [RHEA:12973]

Sub-pathway: AMP from adenine
Step 1 of 1: adenine phosphoribosyltransferase (EC 2.4.2.7). Genes: apt (Murru_0419, G2PRM4)
  AMP + diphosphate = 5-phospho-alpha-D-ribose 1-diphosphate + adenine [RHEA:16609]
